Pathway: toxoplasmosis pathway
Species: Mus musculus
Database: Rat Genome Database Pathway Ontology annotations
Description: Toxoplasma gondii, whose hosts include various warm-blooded species including humans, is the causative agent of toxoplasmosis. The infection interferes with a number of host pathways; in its most severe manifestations it can be fatal.
Identifier: PW:0001052
Synonyms: Toxoplasma gondii infection pathway
Parent terms: is a infectious disease pathway
Evidence codes: IEA electronic annotation

Genes annotated directly: IEA from KEGG (128):
Mapk9, Pla2g2c, Il10rb, Pla2g4a, Lamc2, Tab2, Ly96, H2-Oa, Bad, Mapk11, H2-DMb1, Ifngr2, Jak1, Lamb3, Socs1, Gnai2, Stat3, Irak4, Map2k3, Pla2g6, Nfkbib, Ikbkg, Tgfb1, Itgb1, Hspa1l,
Gnai1, Lamb2, Map3k7, Pla2g4b, Pla2g2a, Hspa1a, Pla2g4d, Myd88, Il10, Lama4, Tab1, Igtp, Stat1, Pla2g5, H2-Eb1, Chuk, Mapk3, H2-Aa, Cd40lg, Birc3, Rela, Ppif, H2-DMb2, Akt2, Casp3,
Nfkbia, Map2k6, Akt1, Irak1, Gm10053, Hspa2, Mapk14, Tlr4, Cycs, Mapk10, Tyk2, Xiap, Pla2g10, Gnao1, Tlr11, Itga6, Cd40, Pla2g1b, Mapk13, Lama5, Gnai3, Pla2g2e, Lamc1, Pik3r2, Casp8,
Tnfrsf1a, Bcl2, Pik3cb, Tnf, H2-Ab1, Pik3cg, Il12a, Casp9, Ikbkb, Lamb1, Mapk8, Nos2, Nfkb1, Ldlr, Tlr2, Ciita, Pik3ca, Pik3r3, Pla2g4e, Traf6, Ifngr1, Pla2g2f, Lama2, H2-DMa, Pla2g12b,
Pdk1, Lama3, Pla2g12a, Tgfb2, Bcl2l1, H2-Ea, Ccr5, Pla2g2d, Pik3cd, Pik3r5, H2-Ob, Akt3, Ifng, Il10ra, Tgfb3, Mapk1, Lamc3, Alox5, Mapk12, Pik3r1, Lama1, Pla2g3, Il12b, Jak2, Cyct,
Birc2, Hspa8, Hspa1b
